GMP biosynthesis in Methylovirgula ligni

Class: Purine metabolism. Proteins placed by automatic annotation (unreviewed entries).

Sub-pathway: GMP from XMP (L-Gln route)
Step 1 of 1: GMP synthase (glutamine-hydrolyzing) (EC 6.3.5.2). Genes: guaA (DES32_2965, A0A3D9YNG1)
  XMP + L-glutamine + ATP + H2O = GMP + L-glutamate + AMP + diphosphate + 2 H(+) [RHEA:11680]
